EMBL GEMs Maritalea myrionectae DSM 19524: Inorganic Ion Transport and Metabolism
Organism: Maritalea myrionectae DSM 19524
34 reactions and 28 genes.
The model file names no subsystems; reactions are grouped by the subsystem or pathway that their identifiers have in BiGG, VMH, KEGG or MetaCyc, so a group may be only a fragment of its pathway.

1. Calcium / sodium antiporter (1:1) (CAt6pp)
   Calcium [cytosol] + Sodium [periplasm] <-> Sodium [cytosol] + Calcium [periplasm]
   Genes: WP_036221716.1

2. Chloride transport out via proton antiport (2:1) (periplasm) (CLt3_2pp)
   H+ [cytosol] + 2 Chloride [periplasm] -> 2 Chloride [cytosol] + H+ [periplasm]
   Genes: WP_027834431.1

3. Cobalt (Co+2) ABC transporter (periplasm) (COBALT2abcpp)
   ATP [cytosol] + Co2+ [cytosol] + H2O [cytosol] -> ADP [cytosol] + H+ [cytosol] + Phosphate [cytosol] + Co2+ [periplasm]
   Genes: WP_027834909.1

4. Cobalt (Co+2) transport out via proton antiport (periplasm) (COBALT2t3pp)
   Co2+ [cytosol] + H+ [periplasm] -> H+ [cytosol] + Co2+ [periplasm]
   Genes: WP_027834908.1

5. Cuprous Oxidase (Cu+1) (CU1Opp), EC 1.16.3
   4 Cu+ + 4 H+ + O2 -> 4 Cu2+ + 2 H2O  (periplasm)
   Genes: WP_051213683.1

6. Copper transport in via permease (no H+) (CU2tpp)
   Cu2+ [periplasm] -> Cu2+ [cytosol]

7. Copper (Cu+2) ABC transporter (periplasm) (CU2abcpp), EC 3.6.3.4
   ATP [cytosol] + Cu2+ [cytosol] + H2O [cytosol] -> ADP [cytosol] + H+ [cytosol] + Phosphate [cytosol] + Cu2+ [periplasm]
   Genes: WP_027833733.1 or WP_027834909.1

8. Iron (II) transport via ABC system (periplasm) (FE2abcpp)
   ATP [cytosol] + H2O [cytosol] + Fe2+ [periplasm] -> ADP [cytosol] + Fe2+ [cytosol] + H+ [cytosol] + Phosphate [cytosol]
   Genes: WP_027834433.1

9. Fe-enterobactin transport via ABC system (periplasm) (FEENTERabcpp), EC 3.6.3.34
   ATP [cytosol] + H2O [cytosol] + Fe-enterobactin [periplasm] -> ADP [cytosol] + Fe-enterobactin [cytosol] + H+ [cytosol] + Phosphate [cytosol]

10. Fe-enterobactin reduction (Fe(III)-unloading) (FEENTERR3)
   2 Fe-enterobactin + Reduced riboflavin -> 2 Enterochelin + 2 Fe2+ + 2 H+ + Riboflavin  (cytosol)

11. Enterochelin transport (secretion periplasm) (FEENTERtex)
   Enterochelin [periplasm] + H+ [periplasm] -> H+ [cytosol] + Enterochelin [extracellular space]
   Genes: WP_027835409.1

12. Ferroxidase (FEROpp), EC 1.16.3.1
   4 Fe2+ + 4 H+ + O2 -> 4 Fe3+ + 2 H2O  (periplasm)
   Genes: WP_051213683.1

13. Iron (III) transport via ABC system (periplasm to cytoplasm) (FE3abcpp), EC 3.6.3.30
   ATP [cytosol] + H2O [cytosol] + Fe3+ [periplasm] -> ADP [cytosol] + Fe3+ [cytosol] + H+ [cytosol] + Phosphate [cytosol]
   Genes: WP_027833678.1 and WP_027835400.1 and WP_051213226.1

14. Mercury (Hg+2) ABC transporter (periplasm) (HG2abcpp)
   ATP [cytosol] + H2O [cytosol] + Hg2+ [cytosol] -> ADP [cytosol] + H+ [cytosol] + Phosphate [cytosol] + Hg2+ [periplasm]
   Genes: WP_027834909.1

15. Magnesium (Mg+2) ABC transporter (ubtake, periplasm) (MG2uabcpp), EC 3.6.3.2
   ATP [cytosol] + H2O [cytosol] + Magnesium [periplasm] -> ADP [cytosol] + H+ [cytosol] + Magnesium [cytosol] + Phosphate [cytosol]
   Genes: WP_027835146.1 or WP_051213871.1

16. Molybdate transport via ABC system (periplasm) (MOBDabcpp), EC 3.6.3.29
   ATP [cytosol] + H2O [cytosol] + Molybdate [periplasm] -> ADP [cytosol] + H+ [cytosol] + Molybdate [cytosol] + Phosphate [cytosol]
   Genes: WP_027835060.1 and WP_027835061.1 and WP_051213633.1

17. Ammonia reversible transport (periplasm) (NH4tpp)
   Ammonium [periplasm] <-> Ammonium [cytosol]
   Genes: WP_036221899.1 (can also be spontaneous)

18. Nickle (Ni+2) ABC transporter (periplasm) (NI2abcpp), EC 3.6.3.24
   ATP [cytosol] + H2O [cytosol] + Nickel [cytosol] -> ADP [cytosol] + H+ [cytosol] + Phosphate [cytosol] + Nickel [periplasm]
   Genes: WP_027834909.1

19. Nickle (Ni+2) transport out via proton antiport (periplasm) (NI2t3pp)
   Nickel [cytosol] + H+ [periplasm] -> H+ [cytosol] + Nickel [periplasm]
   Genes: WP_027834908.1

20. O2 transport via diffusion (periplasm) (O2tpp)
   O2 [periplasm] <-> O2 [cytosol]
   Genes: none (spontaneous)

21. Salmochelin S4 Fe III transport via ABC system periplasm (SALCHS4FEabcpp)
   ATP [cytosol] + H2O [cytosol] + Salmochelin-S4-Fe-III [periplasm] -> ADP [cytosol] + H+ [cytosol] + Phosphate [cytosol] + Salmochelin-S4-Fe-III [cytosol]

22. Salmochelin S4 Fe III reduction Fe III unloading (SALCHS4FER1)
   FADH2 + 2 Salmochelin-S4-Fe-III -> FAD + 2 Fe2+ + 2 H+ + 2 Salmochelin-S4  (cytosol)

23. Salmochelin S4 transport secretion periplasm (SALCHS4tex)
   H+ [periplasm] + Salmochelin-S4 [periplasm] -> H+ [cytosol] + Salmochelin-S4 [extracellular space]

24. Sulfate transport via ABC system (periplasm) (SULabcpp), EC 3.6.3.25
   ATP [cytosol] + H2O [cytosol] + Sulfate [periplasm] -> ADP [cytosol] + H+ [cytosol] + Phosphate [cytosol] + Sulfate [cytosol]
   Genes: WP_027835060.1 and WP_027835061.1 and WP_051213633.1

25. Cadmium (Cd+2) ABC transporter (periplasm) (CD2abcpp), EC 3.6.3.46
   ATP [cytosol] + Cadmium [cytosol] + H2O [cytosol] -> ADP [cytosol] + H+ [cytosol] + Phosphate [cytosol] + Cadmium [periplasm]
   Genes: WP_027834909.1

26. Cadmium (+2) transport in via permease (no H+) (CD2tpp)
   Cadmium [periplasm] -> Cadmium [cytosol]

27. Cadmium (Cd+2) transport out via proton antiport (periplasm) (CD2t3pp)
   Cadmium [cytosol] + H+ [periplasm] -> H+ [cytosol] + Cadmium [periplasm]
   Genes: WP_027834908.1

28. Potassium transport in via proton symport (periplasm) (Kt2pp)
   H+ [periplasm] + Potassium [periplasm] -> H+ [cytosol] + Potassium [cytosol]
   Genes: WP_027835316.1 or WP_051213190.1 or (WP_027833871.1 and WP_027835316.1)

29. Potassium transport out via proton antiport (periplasm) (Kt3pp)
   Potassium [cytosol] + H+ [periplasm] -> H+ [cytosol] + Potassium [periplasm]
   Genes: WP_084634145.1

30. Manganese (Mn+2) transport out via proton antiport (periplasm) (MN2t3pp)
   Mn2+ [cytosol] + H+ [periplasm] -> H+ [cytosol] + Mn2+ [periplasm]
   Genes: WP_027834908.1

31. Manganese Mn2 transport via ABC system periplasm (MNabc_1), EC 3.6.3.35
   ATP [cytosol] + H2O [cytosol] + Mn2+ [periplasm] -> ADP [cytosol] + H+ [cytosol] + Mn2+ [cytosol] + Phosphate [cytosol]
   Genes: WP_027835287.1 and WP_027835288.1 and WP_027835289.1 and WP_051213748.1

32. Zinc (Zn+2) ABC transporter, efflux (periplasm) (ZN2abcpp), EC 3.6.3.5
   ATP [cytosol] + H2O [cytosol] + Zinc [cytosol] -> ADP [cytosol] + H+ [cytosol] + Phosphate [cytosol] + Zinc [periplasm]
   Genes: WP_027834909.1

33. Zinc (Zn+2) transport via ABC system (periplasm) (ZNabcpp), EC 3.6.3.5
   ATP [cytosol] + H2O [cytosol] + Zinc [periplasm] -> ADP [cytosol] + H+ [cytosol] + Phosphate [cytosol] + Zinc [cytosol]
   Genes: WP_036223504.1 and WP_036223506.1 and WP_084634238.1

34. Zinc (Zn+2) transport out via proton antiport (periplasm) (ZN2t3pp)
   Zinc [cytosol] + H+ [periplasm] -> H+ [cytosol] + Zinc [periplasm]
   Genes: WP_027834908.1